Peptidoglycan biosynthesis in Acetivibrio thermocellus ATCC 27405

Class: Cell wall biogenesis. Proteins placed by automatic annotation (unreviewed entries).

Member: glutamate racemase (EC 5.1.1.3). Genes: murI (Cthe_1937, A3DGS6)
  L-glutamate = D-glutamate [RHEA:12813]
Member: UDP-N-acetylglucosamine 1-carboxyvinyltransferase (EC 2.5.1.7). Genes: murA (Cthe_2328, A3DHV1), murA (Cthe_2615, A3DIN6)
  phosphoenolpyruvate + UDP-N-acetyl-alpha-D-glucosamine = UDP-N-acetyl-3-O-(1-carboxyvinyl)-alpha-D-glucosamine + phosphate [RHEA:18681]
Member: UDP-N-acetylmuramoyl-L-alanyl-D-glutamate--2,6-diaminopimelate ligase (EC 6.3.2.13). Genes: murE (Cthe_0978, A3DE31)
  UDP-N-acetyl-alpha-D-muramoyl-L-alanyl-D-glutamate + meso-2,6-diaminopimelate + ATP = UDP-N-acetyl-alpha-D-muramoyl-L-alanyl-gamma-D-glutamyl-meso-2,6-diaminopimelate + ADP + phosphate + H(+) [RHEA:23676]
Member: peptidoglycan glycosyltransferase (EC 2.4.99.28). Genes: Cthe_1760 (A3DGA2)
  [GlcNAc-(1->4)-Mur2Ac(oyl-L-Ala-gamma-D-Glu-L-Lys-D-Ala-D-Ala)](n)-di-trans,octa-cis-undecaprenyl diphosphate + beta-D-GlcNAc-(1->4)-Mur2Ac(oyl-L-Ala-gamma-D-Glu-L-Lys-D-Ala-D-Ala)-di-trans,octa-cis-undecaprenyl diphosphate = [GlcNAc-(1->4)-Mur2Ac(oyl-L-Ala-gamma-D-Glu-L-Lys-D-Ala-D-Ala)](n+1)-di-trans,octa-cis-undecaprenyl diphosphate + di-trans,octa-cis-undecaprenyl diphosphate + H(+) [RHEA:23708]
Member: UDP-N-acetylmuramoyl-tripeptide--D-alanyl-D-alanine ligase (EC 6.3.2.10). Genes: murF (Cthe_0977, A3DE30)
  D-alanyl-D-alanine + UDP-N-acetyl-alpha-D-muramoyl-L-alanyl-gamma-D-glutamyl-meso-2,6-diaminopimelate + ATP = UDP-N-acetyl-alpha-D-muramoyl-L-alanyl-gamma-D-glutamyl-meso-2,6-diaminopimeloyl-D-alanyl-D-alanine + ADP + phosphate + H(+) [RHEA:28374]
Member: lipid II isoglutaminyl synthase (glutamine-hydrolyzing) (EC 6.3.5.13); glutaminase (EC 3.5.1.2). Genes: gatD (Cthe_0439, A3DCJ8)
  beta-D-GlcNAc-(1->4)-Mur2Ac(oyl-L-Ala-gamma-D-Glu-L-Lys-D-Ala-D-Ala)-di-trans,octa-cis-undecaprenyl diphosphate + L-glutamine + ATP + H2O = beta-D-GlcNAc-(1->4)-Mur2Ac(oyl-L-Ala-D-isoglutaminyl-L-Lys-D-Ala-D-Ala)-di-trans,octa-cis-undecaprenyl diphosphate + L-glutamate + ADP + phosphate + H(+) [RHEA:57928]
  L-glutamine + H2O = L-glutamate + NH4(+) [RHEA:15889]
Member: lipid II isoglutaminyl synthase (glutamine-hydrolyzing) (EC 6.3.5.13). Genes: murT (Cthe_0440, A3DCJ9)
  beta-D-GlcNAc-(1->4)-Mur2Ac(oyl-L-Ala-gamma-D-Glu-L-Lys-D-Ala-D-Ala)-di-trans,octa-cis-undecaprenyl diphosphate + L-glutamine + ATP + H2O = beta-D-GlcNAc-(1->4)-Mur2Ac(oyl-L-Ala-D-isoglutaminyl-L-Lys-D-Ala-D-Ala)-di-trans,octa-cis-undecaprenyl diphosphate + L-glutamate + ADP + phosphate + H(+) [RHEA:57928]
  beta-D-GlcNAc-(1->4)-Mur2Ac(oyl-L-Ala-gamma-D-O-P-Glu-L-Lys-D-Ala-D-Ala)-di-trans,octa-cis-undecaprenyl diphosphate + NH4(+) = beta-D-GlcNAc-(1->4)-Mur2Ac(oyl-L-Ala-D-isoglutaminyl-L-Lys-D-Ala-D-Ala)-di-trans,octa-cis-undecaprenyl diphosphate + phosphate + H(+) [RHEA:57932]
  beta-D-GlcNAc-(1->4)-Mur2Ac(oyl-L-Ala-gamma-D-Glu-L-Lys-D-Ala-D-Ala)-di-trans,octa-cis-undecaprenyl diphosphate + ATP = beta-D-GlcNAc-(1->4)-Mur2Ac(oyl-L-Ala-gamma-D-O-P-Glu-L-Lys-D-Ala-D-Ala)-di-trans,octa-cis-undecaprenyl diphosphate + ADP [RHEA:59488]
Other members. Genes: Cthe_0272 (A3DC32), Cthe_0318 (A3DC77), Cthe_0679 (A3DD85), murJ (Cthe_1051, A3DEA4), Cthe_1171 (A3DEM4), Cthe_1231 (A3DET4), murJ (Cthe_2636, A3DIQ6), Cthe_3006 (A3DJS3), Cthe_3007 (A3DJS4), Cthe_3179 (A3DK95)
